Organism: Brassica napus
Source: MapMan bin assignment (PLAZA 5.0)

Genes assigned to this bin (8):
C01p02280, A03p64620, A01p02100, A08p22410, C03p79850, C09p14130, C07p61970, A09p12000

MapMan bin: Protein homeostasis > ubiquitin-proteasome system > ubiquitin-fold protein conjugation > RUB/NEDD8 conjugation (neddylation) > RUB conjugation E2 protein (RCE1)
Identifier: 19.2.2.3.3
Parent bin: Protein homeostasis > ubiquitin-proteasome system > ubiquitin-fold protein conjugation > RUB/NEDD8 conjugation (neddylation)
